Organism: Trinickia caryophylli. Proteins placed by automatic annotation (unreviewed entries).

Member: UDP-glucose 4-epimerase (EC 5.1.3.2). Genes: SAMN06295900_101407 (A0A1X7CIH4)
  UDP-alpha-D-glucose = UDP-alpha-D-galactose [RHEA:22168]

Pathway: galactose metabolism (carbohydrate metabolism) in Trinickia caryophylli.
